A KEGG organism pathway
Organism: Paraphotobacterium marinum (Prokaryotes > Bacteria > other Gammaproteobacteria > Paraphotobacterium)
Genes are placed on KEGG's reference pathway by orthology. The organism may not use every step.

Reactions
- Phenol => 4-Hydroxybenzoate. 4-Hydroxybenzoate <=> Phenol + CO2 (R01238, EC 4.1.1.61). Catalysed by flavin prenyltransferase: CF386_07420.
- Benzamide => Benzoate. Benzamide + H2O <=> Benzoate + Ammonia (R05590, EC 3.5.1.4). Catalysed by amidase: CF386_09585.

The pathway described above: Aminobenzoate degradation - Paraphotobacterium marinum
KEGG pathway pmai00627
Class: Metabolism > Xenobiotics biodegradation and metabolism
